FMN biosynthesis in Candidatus Nitrosocosmicus arcticus

Class: Cofactor biosynthesis. Proteins placed by automatic annotation (unreviewed entries).

Sub-pathway: FMN from riboflavin (CTP route)
Step 1 of 1: CTP-dependent riboflavin kinase (EC 2.7.1.161). Genes: ribK (NARC_60033, A0A557SVM1)
  riboflavin + CTP = CDP + FMN + H(+) [RHEA:25021]
